Tetrahydrofolate interconversion in Phototrophicus methaneseepsis

Class: One-carbon metabolism. Proteins placed by automatic annotation (unreviewed entries).

Member: formate--tetrahydrofolate ligase (EC 6.3.4.3). Genes: fhs (G4Y79_11870, A0A7S8EDL9)
  (6S)-5,6,7,8-tetrahydrofolate + formate + ATP = (6R)-10-formyltetrahydrofolate + ADP + phosphate [RHEA:20221]
Member: methenyltetrahydrofolate cyclohydrolase (EC 3.5.4.9); methylenetetrahydrofolate dehydrogenase (NADP(+)) (EC 1.5.1.5). Genes: folD (G4Y79_17710, A0A7S8E6Y5)
  (6R)-5,10-methenyltetrahydrofolate + H2O = (6R)-10-formyltetrahydrofolate + H(+) [RHEA:23700]
  (6R)-5,10-methylene-5,6,7,8-tetrahydrofolate + NADP(+) = (6R)-5,10-methenyltetrahydrofolate + NADPH [RHEA:22812]
Other members. Genes: G4Y79_02445 (A0A7S8EAA4)
